# Protein homeostasis > ubiquitin-proteasome system > ubiquitin-fold protein conjugation > ubiquitin conjugation (ubiquitylation) > ubiquitin-ligase E3 activities > U-Box E3 ligase activities

Organism: Avicennia marina
Source: MapMan bin assignment (PLAZA 5.0)

Protein homeostasis > ubiquitin-proteasome system > ubiquitin-fold protein conjugation > ubiquitin conjugation (ubiquitylation) > ubiquitin-ligase E3 activities > U-Box E3 ligase activities > group-II ligase (37):
MSTRG.8175, MSTRG.8131, MSTRG.20988, MSTRG.24920, MSTRG.21491, MSTRG.892, MSTRG.11437, MSTRG.13237, MSTRG.12645, MSTRG.3193, MSTRG.8531, MSTRG.1787, MSTRG.12760, MSTRG.2390, MSTRG.11424, MSTRG.7436, MSTRG.23087, MSTRG.2182, MSTRG.5059, MSTRG.7990, MSTRG.22093, MSTRG.9664, MSTRG.16172, MSTRG.18953, MSTRG.785,
MSTRG.5513, MSTRG.991, MSTRG.20529, MSTRG.23515, MSTRG.13577, MSTRG.21886, MSTRG.18818, MSTRG.3591, MSTRG.518, MSTRG.17366, MSTRG.3308, MSTRG.17837

Protein homeostasis > ubiquitin-proteasome system > ubiquitin-fold protein conjugation > ubiquitin conjugation (ubiquitylation) > ubiquitin-ligase E3 activities > U-Box E3 ligase activities > group-III ligase (17):
- MSTRG.7578
- MSTRG.20165
- MSTRG.4801
- MSTRG.19303
- MSTRG.20642
- MSTRG.1082
- MSTRG.5359
- MSTRG.16731
- MSTRG.16325
- MSTRG.23433
- MSTRG.26607
- MSTRG.5893
- MSTRG.2629
- MSTRG.3612
- MSTRG.12389
- MSTRG.27731
- MSTRG.2675

Protein homeostasis > ubiquitin-proteasome system > ubiquitin-fold protein conjugation > ubiquitin conjugation (ubiquitylation) > ubiquitin-ligase E3 activities > U-Box E3 ligase activities > bifunctional co-chaperone and E3 ubiquitin ligase (CHIP) (2):
MSTRG.17980 MSTRG.18817

Identifier: 19.2.2.1.4.2
Parent bin: Protein homeostasis > ubiquitin-proteasome system > ubiquitin-fold protein conjugation > ubiquitin conjugation (ubiquitylation) > ubiquitin-ligase E3 activities
Child terms with annotated genes: Protein homeostasis > ubiquitin-proteasome system > ubiquitin-fold protein conjugation > ubiquitin conjugation (ubiquitylation) > ubiquitin-ligase E3 activities > U-Box E3 ligase activities > group-II ligase (37); Protein homeostasis > ubiquitin-proteasome system > ubiquitin-fold protein conjugation > ubiquitin conjugation (ubiquitylation) > ubiquitin-ligase E3 activities > U-Box E3 ligase activities > group-III ligase (17); Protein homeostasis > ubiquitin-proteasome system > ubiquitin-fold protein conjugation > ubiquitin conjugation (ubiquitylation) > ubiquitin-ligase E3 activities > U-Box E3 ligase activities > bifunctional co-chaperone and E3 ubiquitin ligase (CHIP) (2)
